A KEGG organism pathway
Organism: Streptococcus sanguinis (Prokaryotes > Bacteria > Bacilli > Streptococcus)
Derived from the reference map by orthology, which does not show that the pathway is active here.

[Reactions]
- Adenylyl-[sulfur-carrier protein] => Thiocarboxy-[sulfur-carrier protein]. [Enzyme]-S-sulfanylcysteine + Adenylyl-[sulfur-carrier protein] + Reduced acceptor <=> AMP + Thiocarboxy-[sulfur-carrier protein] + [Enzyme]-cysteine + Acceptor (R07461, EC 2.8.1.4). Catalysed by tRNA uracil 4-sulfurtransferase: thiI (SSA_1058).
- Thiamin monophosphate => Thiamine. Thiamin monophosphate + H2O <=> Thiamine + Orthophosphate (R02135, EC 3.1.3.100). Catalysed by ribosome biogenesis GTPase / thiamine phosphate phosphatase: SSA_2120.
- Thiamine => Thiamin diphosphate. ATP + Thiamine <=> AMP + Thiamin diphosphate (R00619, EC 2.7.6.2). Catalysed by thiamine pyrophosphokinase: SSA_2118.
- Thiamin diphosphate => Thiamin monophosphate. Thiamin diphosphate + H2O <=> Thiamin monophosphate + Orthophosphate (R00615, EC 3.6.1.-). Catalysed by ribosome biogenesis GTPase / thiamine phosphate phosphatase: SSA_2120.
- Thiamin diphosphate => Thiamin triphosphate. Thiamin diphosphate + ADP <=> Thiamin triphosphate + AMP (R11319, EC 2.7.4.3). Catalysed by adenylate kinase: adk (SSA_0128).
- [Enzyme]-cysteine + L-Cysteine => [Enzyme]-S-sulfanylcysteine. [Enzyme]-cysteine + L-Cysteine <=> [Enzyme]-S-sulfanylcysteine + L-Alanine (R07460, EC 2.8.1.7). Catalysed by cysteine desulfurase: SSA_1057, SSA_1213.

Name of this pathway: Thiamine metabolism - Streptococcus sanguinis
KEGG pathway ssa00730
Class: Metabolism > Metabolism of cofactors and vitamins
